Organism: Catharanthus roseus
Source: CroseusCyc enzyme list, placed on PMN pathways by enzyme name (computationally predicted pathway/genome database)

Reactions in order:
1. S-adenosyl-L-methionine + O-phosphoethanolamine => H+ + S-adenosyl-L-homocysteine + N-methylethanolamine phosphate (EC 2.1.1.103)
   enzyme: phosphoethanolamine N-methyltransferase, encoded by CRO_134046, CRO_110217
2. S-adenosyl-L-methionine + N-methylethanolamine phosphate => H+ + N-dimethylethanolamine phosphate + S-adenosyl-L-homocysteine (EC 2.1.1.103)
   no enzyme is linked to this step in the database
3. H+ + N-dimethylethanolamine phosphate + CTP => CDP-N-dimethylethanolamine + diphosphate (EC 2.7.7)
   no enzyme is linked to this step in the database
4. CDP-N-dimethylethanolamine + a 1,2-diacyl-sn-glycerol => a phosphatidyl-N-dimethylethanolamine + CMP + H+ (EC 2.7.8)
   no enzyme is linked to this step in the database
5. S-adenosyl-L-methionine + a phosphatidyl-N-dimethylethanolamine => a phosphatidylcholine + S-adenosyl-L-homocysteine + H+ (EC 2.1.1.71)
   no enzyme is linked to this step in the database

Genes (2): CRO_134046, CRO_110217

Pathway name: phosphatidylcholine biosynthesis IV

Identifier: PWY4FS-4
Pathway class: Phosphatidylcholine Biosynthesis
Evidence in the reference record: experimental
References: PMID 7998981, 16666464, 16666397

Summary (from the reference record of this pathway):
Phosphatidylcholine is one of the major constituents of membrane phospholipids (see superpathway of phospholipid biosynthesis II (plants)). The phosphatidylcholine biosynthetic pathways vary among different organisms. There are at least four alternative routes have been reported in plants. Two additional routes were reported in animals[PMID 438165] and bacteria[PMID 10858449]. 1) The Kennedy pathway (phosphatidylcholine biosynthesis I) depends on choline kinase and on the availability of choline. 2) The second pathway (phosphatidylcholine biosynthesis II) depends on three consecutive N-methylation steps that are carried out on phospho-bases, phosphoethanolamine, phospho-N-methylethanolamine, and phospho-N-dimethylethanolamine. 3) The third pathway (phosphatidylcholine biosynthesis IV) depends on an initial N-methylation with phospho-base phosphoethanolamine, and followed by two downstream N-methylations on phosphatidyl-bases, phosphatidyl-N-methylethanolamine and phosphatidyl-N-dimethylethanolamine. In plants, phosphatidyl-N-methylethanolamine is believed to be derived from CDP-methylethanolamine, whereas in animals, it is a direct methylation product from phosphatidylethanolamine[PMID 438165]. 4) The forth pathway (depicted here) depends on two N-methylations with phospho-base phosphoethanolamine and phospho-N-methylethanolamine, followed by a downstream N-methylation on phosphatidyl-base phosphatidyl-N-dimethylethanolamine. Radio tracer experiments with crude cell extracts suggested such a pathway in carrot[PMID 16666464] and in olive[PMID 7998981].
